# hydroflumethiazide pharmacodynamics pathway

Organism: Sus scrofa
Source: Rat Genome Database Pathway Ontology annotations
Evidence codes: ISO sequence orthology

The pathway of hydroflumethiazide-target interaction and of the biochemical or physiological responses to drug. The drug reduces sodium reabsorption in the distal convoluted tubule of kidney nephron. Genetic variations can cause differences in the response of the organism to the drug.

Genes annotated directly: ISO from SMPDB (34):
- SCNN1D (sodium channel epithelial 1 subunit delta)
- SLC14A2 (solute carrier family 14 member 2)
- SCNN1A (sodium channel epithelial 1 subunit alpha)
- SLC3A2 (solute carrier family 3 member 2)
- SCNN1B (sodium channel epithelial 1 subunit beta)
- SLC1A1 (solute carrier family 1 member 1)
- AQP1 (aquaporin 1)
- SLC22A6 (solute carrier family 22 member 6)
- SLC12A3 (solute carrier family 12 member 3)
- LOC102162270 (large neutral amino acids transporter small subunit 1)
- ATP1A2 (ATPase Na+/K+ transporting subunit alpha 2)
- AQP2 (aquaporin 2)
- ATP1A1 (ATPase Na+/K+ transporting subunit alpha 1)
- FXYD2 (FXYD domain containing ion transport regulator 2)
- SLC38A4 (solute carrier family 38 member 4)
- SLC7A6 (solute carrier family 7 member 6)
- SLC3A1 (solute carrier family 3 member 1)
- CLCNK (chloride voltage-gated channel K)
- ATP1A3 (ATPase Na+/K+ transporting subunit alpha 3)
- ATP1B1 (ATPase Na+/K+ transporting subunit beta 1)
- ATP1A4 (ATPase Na+/K+ transporting subunit alpha 4)
- ATP1B4 (ATPase Na+/K+ transporting family member beta 4)
- ATP1B2 (ATPase Na+/K+ transporting subunit beta 2)
- AQP3 (aquaporin 3)
- SLC22A2 (solute carrier family 22 member 2)
- SLC12A1 (solute carrier family 12 member 1)
- SLC7A7 (solute carrier family 7 member 7)
- SLC6A20 (solute carrier family 6 member 20)
- ATP1B3 (ATPase Na+/K+ transporting subunit beta 3)
- SLC12A6 (solute carrier family 12 member 6)
- NR3C2 (nuclear receptor subfamily 3 group C member 2)
- SCNN1G (sodium channel epithelial 1 subunit gamma)
- SLC7A8 (solute carrier family 7 member 8)
- SLC7A9 (solute carrier family 7 member 9)

Identifier: PW:0002379
Parent terms: is a hydroflumethiazide drug pathway
